A KEGG organism pathway
Organism: Dipodomys ordii (Ord's kangaroo rat) (Eukaryotes > Animals > Mammals > Rodents)
The steps and any description are KEGG's general ones. This genome's genes are matched to them by orthology.

[Reaction sequence 1]
Step 1: 3-Phospho-D-glycerate <=> 3-Phosphonooxypyruvate. 3-Phospho-D-glycerate + NAD+ <=> 3-Phosphonooxypyruvate + NADH + H+ (R01513, EC 1.1.1.95). Catalysed by D-3-phosphoglycerate dehydrogenase / 2-oxoglutarate reductase: Phgdh (105987170).
Step 2: 3-Phosphonooxypyruvate <=> O-Phospho-L-serine. O-Phospho-L-serine + 2-Oxoglutarate <=> 3-Phosphonooxypyruvate + L-Glutamate (R04173, EC 2.6.1.52). Catalysed by phosphoserine aminotransferase: Psat1 (105987188).
Step 3: O-Phospho-L-serine => L-Serine. O-Phospho-L-serine + H2O <=> L-Serine + Orthophosphate (R00582, EC 3.1.3.3). Catalysed by phosphoserine phosphatase: Psph (105998466).

[Reaction sequence 2]
Step 1: Choline => Betaine aldehyde. Choline + Acceptor <=> Betaine aldehyde + Reduced acceptor (R01025, EC 1.1.99.1). Catalysed by choline dehydrogenase: Chdh (105996611).
Step 2: Betaine aldehyde => Betaine. Betaine aldehyde + NAD+ + H2O <=> Betaine + NADH + 2 H+ (R02565, EC 1.2.1.8). Catalysed by aldehyde dehydrogenase family 7 member A1: Aldh7a1 (105985276). Alternatively: Betaine aldehyde + NADP+ + H2O <=> Betaine + NADPH + 2 H+ (R02566, EC 1.2.1.8). Catalysed by aldehyde dehydrogenase family 7 member A1: Aldh7a1.

[Reaction sequence 3]
Step 1: Glycine + Lipoylprotein <=> [Protein]-S8-aminomethyldihydrolipoyllysine + CO2 (R03425, EC 1.4.4.2). Catalysed by glycine cleavage system P protein (glycine dehydrogenase): Gldc (105993235).
Step 2: [Protein]-S8-aminomethyldihydrolipoyllysine + Tetrahydrofolate <=> Dihydrolipoylprotein + 5,10-Methylenetetrahydrofolate + Ammonia (R04125, EC 2.1.2.10). Catalysed by glycine cleavage system T protein (aminomethyltransferase): Amt (105994566).
Step 3: Dihydrolipoylprotein => Lipoylprotein. Dihydrolipoylprotein + NAD+ <=> Lipoylprotein + NADH + H+ (R03815, EC 1.8.1.4). Catalysed by dihydrolipoyl dehydrogenase: Dld (105999644).
Step 4: From the substrate of step 2: Glycine + Tetrahydrofolate => Ammonia + 5,10-Methylenetetrahydrofolate. Glycine + Tetrahydrofolate + NAD+ <=> 5,10-Methylenetetrahydrofolate + Ammonia + CO2 + NADH + H+ (R01221, EC 1.4.1.27). Catalysed by glycine cleavage system P protein (glycine dehydrogenase): Gldc; dihydrolipoyl dehydrogenase: Dld; glycine cleavage system T protein (aminomethyltransferase): Amt; glycine cleavage system H protein: Gcsh (105983028).

[Reaction sequence 4]
Step 1: Betaine => N,N-Dimethylglycine. Betaine + L-Homocysteine <=> N,N-Dimethylglycine + L-Methionine (R02821, EC 2.1.1.5). Catalysed by betaine-homocysteine S-methyltransferase: Bhmt (105985348).
Step 2: N,N-Dimethylglycine => Sarcosine. N,N-Dimethylglycine + Tetrahydrofolate + Electron-transferring flavoprotein <=> Sarcosine + 5,10-Methylenetetrahydrofolate + Reduced electron-transferring flavoprotein (R01565, EC 1.5.8.4). Catalysed by dimethylglycine dehydrogenase: Dmgdh (105985323).
Step 3: Sarcosine => Glycine. Sarcosine + Tetrahydrofolate + Electron-transferring flavoprotein <=> Glycine + 5,10-Methylenetetrahydrofolate + Reduced electron-transferring flavoprotein (R00611, EC 1.5.8.3). Catalysed by sarcosine dehydrogenase: Sardh (105995659).

[Reaction sequence 5]
Step 1: L-Serine + L-Homocysteine => L-Cystathionine. L-Serine + L-Homocysteine <=> L-Cystathionine + H2O (R01290, EC 4.2.1.22). Catalysed by cystathionine beta-synthase: Cbs (105993990).
Step 2: L-Cystathionine <=> L-Cysteine. L-Cystathionine + H2O <=> L-Cysteine + Ammonia + 2-Oxobutanoate (R01001, EC 4.4.1.1). Catalysed by cystathionine gamma-lyase: Cth (105988886).

[Reaction sequence 6]
Step 1: L-Arginine => Guanidinoacetate. L-Arginine + Glycine <=> L-Ornithine + Guanidinoacetate (R00565, EC 2.1.4.1). Catalysed by glycine amidinotransferase: Gatm (105980982).
Step 2: Guanidinoacetate => Creatine. S-Adenosyl-L-methionine + Guanidinoacetate <=> S-Adenosyl-L-homocysteine + Creatine (R01883, EC 2.1.1.2). Catalysed by guanidinoacetate N-methyltransferase: Gamt (105990418).
Step 3: Creatine => Phosphocreatine. ATP + Creatine <=> ADP + Phosphocreatine (R01881, EC 2.7.3.2). Catalysed by creatine kinase: Ckb (105983104), Ckmt2 (105985344), 106002165; creatine kinase M-type: Ckm (105998059).
Step 4: Phosphocreatine => Creatinine. Phosphocreatine <=> Creatinine + Orthophosphate (R07420). Non-enzymatic.

[Further reactions]
  Sarcosine => Glycine. Sarcosine + H2O + Oxygen <=> Glycine + Formaldehyde + Hydrogen peroxide (R00610, EC 1.5.3.1). Catalysed by sarcosine oxidase / L-pipecolate oxidase: Pipox (105985865).
  Glycine <=> L-Serine. 5,10-Methylenetetrahydrofolate + Glycine + H2O <=> Tetrahydrofolate + L-Serine (R00945, EC 2.1.2.1). Catalysed by glycine hydroxymethyltransferase: Shmt1 (105985714), Shmt2 (105989865).
  L-Serine => Pyruvate. L-Serine <=> Pyruvate + Ammonia (R00220, EC 4.3.1.17, 4.3.1.19). Catalysed by L-serine/L-threonine ammonia-lyase: Sds (105984252).
  L-Threonine <=> Glycine. L-Threonine <=> Glycine + Acetaldehyde (R00751, EC 4.1.2.48). Catalysed by threonine aldolase: 106003259.
  Glycine => Glyoxylate. Glycine + H2O + Oxygen <=> Glyoxylate + Ammonia + Hydrogen peroxide (R00366, EC 1.4.3.3). Catalysed by D-amino-acid oxidase: Dao (105984359).
  Glycine <=> Sarcosine. S-Adenosyl-L-methionine + Glycine <=> S-Adenosyl-L-homocysteine + Sarcosine (R00367, EC 2.1.1.20). Catalysed by glycine N-methyltransferase: Gnmt (105987741).
  Glycine <=> L-2-Amino-3-oxobutanoic acid. Acetyl-CoA + Glycine <=> CoA + L-2-Amino-3-oxobutanoic acid (R00371, EC 2.3.1.29). Catalysed by glycine C-acetyltransferase: Gcat (105992112).
  Aminoacetone => Methylglyoxal. Aminoacetone + H2O + Oxygen <=> Methylglyoxal + Ammonia + Hydrogen peroxide (R02529, EC 1.4.3.21, 1.4.3.4). Catalysed by monoamine oxidase: Maoa (105996673), Maob (105996676); primary-amine oxidase: Aoc2 (106002621), 106002632, 106002643.
  Glycine <=> Glyoxylate. Glycine + 2-Oxoglutarate <=> Glyoxylate + L-Glutamate (R00372, EC 2.6.1.44). Catalysed by alanine-glyoxylate transaminase / (R)-3-amino-2-methylpropionate-pyruvate transaminase: Agxt2 (105987377); alanine-glyoxylate transaminase / serine-glyoxylate transaminase / serine-pyruvate transaminase: Agxt (105998851).
  Glycine => 5-Aminolevulinate. Succinyl-CoA + Glycine <=> 5-Aminolevulinate + CoA + CO2 (R00830, EC 2.3.1.37). Catalysed by 5-aminolevulinate synthase: Alas1 (105994502), Alas2 (106000523).
  Glycine <=> L-Allothreonine. L-Allothreonine <=> Glycine + Acetaldehyde (R06171, EC 4.1.2.48). Catalysed by threonine aldolase: 106003259.
  L-Threonine => 2-Oxobutanoate. L-Threonine <=> 2-Oxobutanoate + Ammonia (R00996, EC 4.3.1.19). Catalysed by L-serine/L-threonine ammonia-lyase: Sds.
  L-Threonine => L-2-Amino-3-oxobutanoic acid. L-Threonine + NAD+ <=> L-2-Amino-3-oxobutanoic acid + NADH + H+ (R01465, EC 1.1.1.103). Catalysed by threonine 3-dehydrogenase: 105991549.
  L-Serine <=> Hydroxypyruvate. L-Serine + Pyruvate <=> Hydroxypyruvate + L-Alanine (R00585, EC 2.6.1.51). Catalysed by alanine-glyoxylate transaminase / serine-glyoxylate transaminase / serine-pyruvate transaminase: Agxt.
  L-Serine <=> Glycine. L-Serine + Glyoxylate <=> Hydroxypyruvate + Glycine (R00588, EC 2.6.1.45). Catalysed by alanine-glyoxylate transaminase / serine-glyoxylate transaminase / serine-pyruvate transaminase: Agxt.
  L-Serine <=> D-Serine (R00589, EC 5.1.1.18). Catalysed by serine racemase: Srr (105985803).
  L-Serine => L-Cysteine. L-Serine + Hydrogen sulfide <=> L-Cysteine + H2O (R00891, EC 4.2.1.22). Catalysed by cystathionine beta-synthase: Cbs.
  D-Glycerate <=> Hydroxypyruvate. D-Glycerate + NAD+ <=> Hydroxypyruvate + NADH + H+ (R01388, EC 1.1.1.81). Catalysed by glyoxylate/hydroxypyruvate reductase: Grhpr (105993417).
  D-Glycerate <=> Hydroxypyruvate. D-Glycerate + NADP+ <=> Hydroxypyruvate + NADPH + H+ (R01392, EC 1.1.1.79, 1.1.1.81). Catalysed by glyoxylate/hydroxypyruvate reductase: Grhpr.
  D-Glycerate => 2-Phospho-D-glycerate. D-Glycerate + ATP <=> 2-Phospho-D-glycerate + ADP (R08572, EC 2.7.1.165). Catalysed by glycerate 2-kinase: Glyctk (105994571).
  2-Phospho-D-glycerate <=> 3-Phospho-D-glycerate (R01518, EC 5.4.2.11). Catalysed by 2,3-bisphosphoglycerate-dependent phosphoglycerate mutase: Pgam1 (105986732), Pgam2 (105998307); bisphosphoglycerate/phosphoglycerate mutase: Bpgm (105989600).

This pathway is Glycine, serine and threonine metabolism - Dipodomys ordii (Ord's kangaroo rat).
KEGG pathway dord00260
Class: Metabolism > Amino acid metabolism

[Modules complete in this genome]
  Serine biosynthesis, glycerate-3P => serine (M00020)
  Cysteine biosynthesis, homocysteine + serine => cysteine (M00338)
  Creatine pathway (M00047)
  Betaine biosynthesis, choline => betaine (M00555)
  Glycine cleavage system (M00621)
  Betaine metabolism, animals, betaine => glycine (M00974)
